Glycogen biosynthesis in Thioalkalivibrio versutus

Class: Glycan biosynthesis. Proteins placed by automatic annotation (unreviewed entries).

Member: glucose-1-phosphate adenylyltransferase (EC 2.7.7.27). Genes: glgC (TVD_05370, A0A0G3G0T1)
  alpha-D-glucose 1-phosphate + ATP + H(+) = ADP-alpha-D-glucose + diphosphate [RHEA:12120]
Member: starch synthase (EC 2.4.1.21). Genes: glgA (TVD_03005, A0A0G3FZM7)
  [(1->4)-alpha-D-glucosyl](n) + ADP-alpha-D-glucose = [(1->4)-alpha-D-glucosyl](n+1) + ADP + H(+) [RHEA:18189]
Other members. Genes: glgB (TVD_05365, A0A0G3G5Q1)
